One subsystem of EMBL GEMs Planktotalea frisia SH6 1, a genome-scale metabolic model of Planktotalea frisia SH6 1: 35 reactions and 30 genes.
The model file names no subsystems; reactions are grouped by the subsystem or pathway that their identifiers have in BiGG, VMH, KEGG or MetaCyc, so a group may be only a fragment of its pathway.

1. Acetylornithine deacetylase, EC 3.5.1.16
   N2-Acetyl-L-ornithine + H2O -> Acetate + Ornithine  (cytosol)
   Genes: PFRI_RS00615 or argE

2. Ornithine carbamoyltransferase, EC 2.1.3.3
   Carbamoyl phosphate + Ornithine <-> L-Citrulline + H+ + Phosphate  (cytosol)
   Genes: argF

3. Argininosuccinate synthase, EC 6.3.4.5
   L-Aspartate + ATP + L-Citrulline -> AMP + N(omega)-(L-Arginino)succinate + H+ + Diphosphate  (cytosol)
   Genes: PFRI_RS04005

4. Argininosuccinate lyase, EC 4.3.2.1
   N(omega)-(L-Arginino)succinate <-> L-Arginine + Fumarate  (cytosol)
   Genes: argH

5. L Arginine pyruvate transaminase, EC 2.6.1.84
   L-Arginine + Pyruvate <-> L-Alanine + 2-Oxoarginine  (cytosol)
   Genes: PFRI_RS06855

6. Oxoarginine decarboxylase, EC 4.1.1.75
   H+ + 2-Oxoarginine -> CO2 + 4-Guanidinobutanal  (cytosol)
   Genes: PFRI_RS06940

7. 4 Guanidinobutanoate, EC 1.2.1.54
   H2O + Nicotinamide adenine dinucleotide + 4-Guanidinobutanal -> 2 H+ + Nicotinamide adenine dinucleotide - reduced + 4 Guanidinobutanoate  (cytosol)
   Genes: PFRI_RS16890

8. 4-Guanidinobutanoate amidinohydrolase, EC 3.5.3.7
   H2O + 4 Guanidinobutanoate -> 4-Aminobutanoate + Urea  (cytosol)
   Genes: speB

9. 4-aminobutyrate transaminase, EC 2.6.1.19
   4-Aminobutanoate + 2-Oxoglutarate -> L-Glutamate + Succinic semialdehyde  (cytosol)
   Genes: PFRI_RS09325

10. N-acetylglutamate synthase, EC 2.3.1.1
   Acetyl-CoA + L-Glutamate -> N-Acetyl-L-glutamate + Coenzyme A + H+  (cytosol)
   Genes: argJ

11. Acetylglutamate kinase, EC 2.7.2.8
   N-Acetyl-L-glutamate + ATP -> N-Acetyl-L-glutamyl 5-phosphate + ADP  (cytosol)
   Genes: argB

12. N-acetyl-g-glutamyl-phosphate reductase, EC 1.2.1.38
   N-Acetyl-L-glutamate 5-semialdehyde + Nicotinamide adenine dinucleotide phosphate + Phosphate <-> N-Acetyl-L-glutamyl 5-phosphate + H+ + Nicotinamide adenine dinucleotide phosphate - reduced  (cytosol)

13. Acetylornithine transaminase, EC 2.6.1.11
   N2-Acetyl-L-ornithine + 2-Oxoglutarate <-> N-Acetyl-L-glutamate 5-semialdehyde + L-Glutamate  (cytosol)
   Genes: PFRI_RS09325

14. N-acetylornithine deacetylase
   N-Acetyl-L-glutamate 5-semialdehyde + H2O -> Acetate + L-Glutamate 5-semialdehyde  (cytosol)
   Genes: PFRI_RS00615 or argE

15. L-glutamate 5-semialdehyde dehydratase (spontaneous)
   L-Glutamate 5-semialdehyde -> 1-Pyrroline-5-carboxylate + H+ + H2O  (cytosol)
   Genes: none (spontaneous)

16. 1-pyrroline-5-carboxylate dehydrogenase, EC 1.5.1.12
   1-Pyrroline-5-carboxylate + 2 H2O + Nicotinamide adenine dinucleotide -> L-Glutamate + H+ + Nicotinamide adenine dinucleotide - reduced  (cytosol)
   Genes: putA

17. Glutamate 5-kinase, EC 2.7.2.11
   ATP + L-Glutamate -> ADP + L-Glutamate 5-phosphate  (cytosol)
   Genes: proB

18. Glutamate-5-semialdehyde dehydrogenase, EC 1.2.1.41
   L-Glutamate 5-phosphate + H+ + Nicotinamide adenine dinucleotide phosphate - reduced -> L-Glutamate 5-semialdehyde + Nicotinamide adenine dinucleotide phosphate + Phosphate  (cytosol)
   Genes: PFRI_RS08500

19. Pyrroline-5-carboxylate reductase, EC 1.5.1.2
   1-Pyrroline-5-carboxylate + 2 H+ + Nicotinamide adenine dinucleotide phosphate - reduced -> Nicotinamide adenine dinucleotide phosphate + L-Proline  (cytosol)
   Genes: proC

20. Proline dehydrogenase, EC 1.5.99.8
   Flavin adenine dinucleotide oxidized + L-Proline -> 1-Pyrroline-5-carboxylate + Flavin adenine dinucleotide reduced + H+  (cytosol)
   Genes: putA

21. Pyrroline-5-carboxylate reductase(nadh), EC 1.5.99.8
   1-Pyrroline-5-carboxylate + 2 H+ + Nicotinamide adenine dinucleotide - reduced -> Nicotinamide adenine dinucleotide + L-Proline  (cytosol)
   Genes: proC

22. Gamma-hydroxybutyrate dehydrogenase (NADH), EC 1.1.1.61
   H+ + Nicotinamide adenine dinucleotide - reduced + Succinic semialdehyde <-> Gamma-hydroxybutyrate + Nicotinamide adenine dinucleotide  (cytosol)
   Genes: PFRI_RS13225

23. Succinate-semialdehyde dehydrogenase (NAD), EC 1.2.1.24
   H2O + Nicotinamide adenine dinucleotide + Succinic semialdehyde -> 2 H+ + Nicotinamide adenine dinucleotide - reduced + Succinate  (cytosol)
   Genes: PFRI_RS02125 or PFRI_RS20515

24. Succinate-semialdehyde dehydrogenase (NADP), EC 1.2.1.79
   H2O + Nicotinamide adenine dinucleotide phosphate + Succinic semialdehyde -> 2 H+ + Nicotinamide adenine dinucleotide phosphate - reduced + Succinate  (cytosol)
   Genes: PFRI_RS00290 or PFRI_RS02125 or PFRI_RS14595 or PFRI_RS20515

25. Arginine succinyltransferase, EC 2.3.1.109
   L-Arginine + Succinyl-CoA -> Coenzyme A + H+ + N2-Succinyl-L-arginine  (cytosol)

26. Succinylarginine dihydrolase, EC 3.5.3.23
   2 H+ + 2 H2O + N2-Succinyl-L-arginine -> CO2 + 2 Ammonium + N2-Succinyl-L-ornithine  (cytosol)
   Genes: PFRI_RS09325

27. Succinylornithine transaminase, EC 2.6.1.81
   2-Oxoglutarate + N2-Succinyl-L-ornithine -> L-Glutamate + N2-Succinyl-L-glutamate 5-semialdehyde  (cytosol)
   Genes: PFRI_RS09325

28. Succinylglutamic semialdehyde dehydrogenase, EC 1.2.1.71
   H2O + Nicotinamide adenine dinucleotide + N2-Succinyl-L-glutamate 5-semialdehyde -> 2 H+ + Nicotinamide adenine dinucleotide - reduced + N2-Succinyl-L-glutamate  (cytosol)

29. Succinylglutamate desuccinylase, EC 3.5.1.96
   H2O + N2-Succinyl-L-glutamate -> L-Glutamate + Succinate  (cytosol)

30. Ornithine cyclodeaminase, EC 4.3.1.12
   Ornithine -> Ammonium + L-Proline  (cytosol)
   Genes: PFRI_RS06405 or bhcD or PFRI_RS16970

31. Agmatinase, EC 3.5.3.11
   Agmatine + H2O -> Putrescine + Urea  (cytosol)
   Genes: speB or speB

32. Putrescine Transaminase, EC 2.6.1.82
   2-Oxoglutarate + Putrescine -> 4-Aminobutanal + L-Glutamate  (cytosol)

33. Aminobutyraldehyde dehydrogenase, EC 1.2.1.3
   4-Aminobutanal + H2O + Nicotinamide adenine dinucleotide -> 4-Aminobutanoate + 2 H+ + Nicotinamide adenine dinucleotide - reduced  (cytosol)
   Genes: PFRI_RS12395

34. Aminopeptidase (pro-gly)
   H2O + L-Prolinylglycine -> Glycine + L-Proline  (cytosol)
   Genes: PFRI_RS13340 or PFRI_RS13975 or pepN

35. Carbamoyl-phosphate synthase (glutamine-hydrolysing), EC 6.3.5.5
   2 ATP + L-Glutamine + H2O + Bicarbonate -> 2 ADP + Carbamoyl phosphate + L-Glutamate + 2 H+ + Phosphate  (cytosol)
   Genes: carA or carB or (carA and carB)

Genes: PFRI_RS09325, PFRI_RS12395, argB, argJ, PFRI_RS00615, argE, speB, PFRI_RS13340, PFRI_RS13975, pepN, argH, PFRI_RS04005, PFRI_RS06855, carA, carB, PFRI_RS08500, PFRI_RS16890, PFRI_RS13225, proB, PFRI_RS06940, argF, PFRI_RS06405, bhcD, PFRI_RS16970, putA, proC, PFRI_RS02125, PFRI_RS20515, PFRI_RS00290, PFRI_RS14595

Subsystem: Arginine and proline metabolism